Transport in unclassified Lachnoclostridium (metagenomic species pangenome msp_1183)
Subsystem of Gut microbiome atlas model msp_1183, a genome-scale metabolic model of unclassified Lachnoclostridium (metagenomic species pangenome msp_1183). It holds 139 reactions.
The model file names no subsystems; reactions are grouped by the subsystem or pathway that their identifiers have in BiGG, VMH, KEGG or MetaCyc, so a group may be only a fragment of its pathway.

1. t_Cl
   Cl- [boundary] <-> Cl- [cytosol]

2. t_Sulfate
   Sulfate [boundary] <-> Sulfate [cytosol]

3. t_Cu2+
   Cu2+ [boundary] <-> Cu2+ [cytosol]

4. t_Mg
   Mg [boundary] <-> Mg [cytosol]

5. t_Ca2+
   Ca2+ [boundary] <-> Ca2+ [cytosol]

6. t_NH3
   NH3 [boundary] <-> NH3 [cytosol]

7. t_H2O
   H2O [boundary] <-> H2O [cytosol]

8. t_Biomass
   Biomass [boundary] <-> Biomass [cytosol]

9. t_D-Lactate
   D-Lactate [boundary] <-> D-Lactate [cytosol]

10. t_Ethanol
   Ethanol [boundary] <-> Ethanol [cytosol]

11. t_Formate
   Formate [boundary] <-> Formate [cytosol]

12. t_L-Lactate
   L-Lactate [boundary] <-> L-Lactate [cytosol]

13. t_Nitrite
   Nitrite [boundary] <-> Nitrite [cytosol]

14. t_Phosphate
   Phosphate [boundary] <-> Phosphate [cytosol]

15. t_Propionate
   Propionate [boundary] <-> Propionate [cytosol]

16. t_O2
   O2 [boundary] <-> O2 [cytosol]

17. t_D-Glucose
   D-Glucose [boundary] <-> D-Glucose [cytosol]

18. t_CO2
   CO2 [boundary] <-> CO2 [cytosol]

19. t_Acetate
   Acetate [boundary] <-> Acetate [cytosol]

20. t_Succinate
   Succinate [boundary] <-> Succinate [cytosol]

21. t_H2S
   H2S [boundary] <-> H2S [cytosol]

22. t_Fe2
   Fe2+ [boundary] <-> Fe2+ [cytosol]

23. t_fe3
   fe3 [boundary] <-> fe3 [cytosol]

24. t_Acetaldehyde
   Acetaldehyde [boundary] <-> Acetaldehyde [cytosol]

25. t_Adenosine
   Adenosine [boundary] <-> Adenosine [cytosol]

26. t_Allantoin
   Allantoin [boundary] <-> Allantoin [cytosol]

27. t_AMP
   AMP [boundary] <-> AMP [cytosol]

28. t_Amylotriose
   Amylotriose [boundary] <-> Amylotriose [cytosol]

29. t_BIOT
   BIOT [boundary] <-> BIOT [cytosol]

30. t_Cytidine
   Cytidine [boundary] <-> Cytidine [cytosol]

31. t_Cytosine
   Cytosine [boundary] <-> Cytosine [cytosol]

32. t_DAlanine
   D-Alanine [boundary] <-> D-Alanine [cytosol]

33. t_Deoxyadenosine
   Deoxyadenosine [boundary] <-> Deoxyadenosine [cytosol]

34. t_Deoxyguanosine
   Deoxyguanosine [boundary] <-> Deoxyguanosine [cytosol]

35. t_Deoxyinosine
   Deoxyinosine [boundary] <-> Deoxyinosine [cytosol]

36. t_Deoxyuridine
   Deoxyuridine [boundary] <-> Deoxyuridine [cytosol]

37. t_DRibose
   D-Ribose [boundary] <-> D-Ribose [cytosol]

38. t_DSerine
   D-Serine [boundary] <-> D-Serine [cytosol]

39. t_Glycerol
   Glycerol [boundary] <-> Glycerol [cytosol]

40. t_GSH
   GSH [boundary] <-> GSH [cytosol]

41. t_Guanine
   Guanine [boundary] <-> Guanine [cytosol]

42. t_H2S2O3
   H2S2O3 [boundary] <-> H2S2O3 [cytosol]

43. t_Heme
   Heme [boundary] <-> Heme [cytosol]

44. t_Homocysteine
   Homocysteine [boundary] <-> Homocysteine [cytosol]

45. t_HYXN
   HYXN [boundary] <-> HYXN [cytosol]

46. t_Inosine
   Inosine [boundary] <-> Inosine [cytosol]

47. t_LACT
   LACT [boundary] <-> LACT [cytosol]

48. t_LAlanine
   L-Alanine [boundary] <-> L-Alanine [cytosol]

49. t_LArginine
   L-Arginine [boundary] <-> L-Arginine [cytosol]

50. t_LAsparagine
   L-Asparagine [boundary] <-> L-Asparagine [cytosol]

51. t_LAspartate
   L-Aspartate [boundary] <-> L-Aspartate [cytosol]

52. t_LCysteine
   L-Cysteine [boundary] <-> L-Cysteine [cytosol]

53. t_LGlutamate
   L-Glutamate [boundary] <-> L-Glutamate [cytosol]

54. t_LGlutamine
   L-Glutamine [boundary] <-> L-Glutamine [cytosol]

55. t_LHistidine
   L-Histidine [boundary] <-> L-Histidine [cytosol]

56. t_LInositol
   L-Inositol [boundary] <-> L-Inositol [cytosol]

57. t_LIsoleucine
   L-Isoleucine [boundary] <-> L-Isoleucine [cytosol]

58. t_LLeucine
   L-Leucine [boundary] <-> L-Leucine [cytosol]

59. t_LLysine
   L-Lysine [boundary] <-> L-Lysine [cytosol]

60. t_LMethionine
   L-Methionine [boundary] <-> L-Methionine [cytosol]

61. t_LPhenylalanine
   L-Phenylalanine [boundary] <-> L-Phenylalanine [cytosol]

62. t_LThreonine
   L-Threonine [boundary] <-> L-Threonine [cytosol]

63. t_LTryptophan
   L-Tryptophan [boundary] <-> L-Tryptophan [cytosol]

64. t_LTyrosine
   L-Tyrosine [boundary] <-> L-Tyrosine [cytosol]

65. t_LValine
   L-Valine [boundary] <-> L-Valine [cytosol]

66. t_Maltose
   Maltose [boundary] <-> Maltose [cytosol]

67. t_Niacin
   Niacin [boundary] <-> Niacin [cytosol]

68. t_Ornithine
   Ornithine [boundary] <-> Ornithine [cytosol]

69. t_PPi
   PPi [boundary] <-> PPi [cytosol]

70. t_Pyridoxol
   Pyridoxol [boundary] <-> Pyridoxol [cytosol]

71. t_XAN
   XAN [boundary] <-> XAN [cytosol]

72. t_5Deoxyadenosine
   5'-Deoxyadenosine [boundary] <-> 5'-Deoxyadenosine [cytosol]

73. t_Acetoacetate
   Acetoacetate [boundary] <-> Acetoacetate [cytosol]

74. t_BET
   BET [boundary] <-> BET [cytosol]

75. t_Calomide
   Calomide [boundary] <-> Calomide [cytosol]

76. t_Cbl
   Cbl [boundary] <-> Cbl [cytosol]

77. t_Citrate
   Citrate [boundary] <-> Citrate [cytosol]

78. t_CysGly
   Cys-Gly [boundary] <-> Cys-Gly [cytosol]

79. t_Glycine
   Glycine [boundary] <-> Glycine [cytosol]

80. t_Glycolaldehyde
   Glycolaldehyde [boundary] <-> Glycolaldehyde [cytosol]

81. t_LProline
   L-Proline [boundary] <-> L-Proline [cytosol]

82. t_Maltohexaose
   Maltohexaose [boundary] <-> Maltohexaose [cytosol]

83. t_Methanol
   Methanol [boundary] <-> Methanol [cytosol]

84. t_NAcetylDglucosamine
   N-Acetyl-D-glucosamine [boundary] <-> N-Acetyl-D-glucosamine [cytosol]

85. t_PM
   PM [boundary] <-> PM [cytosol]

86. t_Putrescine
   Putrescine [boundary] <-> Putrescine [cytosol]

87. t_Pyridoxal
   Pyridoxal [boundary] <-> Pyridoxal [cytosol]

88. t_Riboflavin
   Riboflavin [boundary] <-> Riboflavin [cytosol]

89. t_Spermidine
   Spermidine [boundary] <-> Spermidine [cytosol]

90. t_Taurine
   Taurine [boundary] <-> Taurine [cytosol]

91. t_Thiamin
   Thiamin [boundary] <-> Thiamin [cytosol]

92. t_Thyminose
   Thyminose [boundary] <-> Thyminose [cytosol]

93. t_Uracil
   Uracil [boundary] <-> Uracil [cytosol]

94. t_Uridine
   Uridine [boundary] <-> Uridine [cytosol]

95. t_Mn2+
   Mn2+ [boundary] <-> Mn2+ [cytosol]

96. t_Formaldehyde
   Formaldehyde [boundary] <-> Formaldehyde [cytosol]

97. t_Fumarate
   Fumarate [boundary] <-> Fumarate [cytosol]

98. t_Oxidized glutathione
   Oxidized glutathione [boundary] <-> Oxidized glutathione [cytosol]

99. t_Adenine
   Adenine [boundary] <-> Adenine [cytosol]

100. t_Nicotinamide
   Nicotinamide [boundary] <-> Nicotinamide [cytosol]

101. t_Co2+
   Co2+ [boundary] <-> Co2+ [cytosol]

102. t_D-Glutamate
   D-Glutamate [boundary] <-> D-Glutamate [cytosol]

103. t_Chorismate
   Chorismate [boundary] <-> Chorismate [cytosol]

104. t_Folate
   Folate [boundary] <-> Folate [cytosol]

105. t_Siroheme
   Siroheme [boundary] <-> Siroheme [cytosol]

106. t_Menaquinone 7
   Menaquinone 7 [boundary] <-> Menaquinone 7 [cytosol]

107. NADH dehydrogenase (menaquinone-7 & 4 protons), EC 1.6.5.3
   NADH [cytosol] + 5 H+ [cytosol] + Menaquinone 7 [cytosol] -> NAD [cytosol] + mql7 [cytosol] + 4 H+ [extracellularC]

108. NADH dehydrogenase (Menaquinone 7 & 2 protons)
   NADH [cytosol] + 3 H+ [cytosol] + Menaquinone 7 [cytosol] -> NAD [cytosol] + mql7 [cytosol] + 2 H+ [extracellularC]

109. t_2-Demethylmenaquinone 8
   2-Demethylmenaquinone 8 [boundary] <-> 2-Demethylmenaquinone 8 [cytosol]

110. NADH dehydrogenase (demethylmenaquinone-8 & 3 protons) (periplasm), EC 1.6.5.3
   NADH [cytosol] + 2-Demethylmenaquinone 8 [cytosol] + H+ [extracellularC] -> NAD [cytosol] + 2-Demethylmenaquinol 8 [cytosol]

111. NADH dehydrogenase (demethylmenaquinone-8 & 2.8 protons), EC 1.6.5.3
   NADH [cytosol] + 3.8 H+ [cytosol] + 2-Demethylmenaquinone 8 [cytosol] -> NAD [cytosol] + 2-Demethylmenaquinol 8 [cytosol] + 2.8 H+ [extracellularC]

112. t_Menaquinone 8
   Menaquinone 8 [boundary] <-> Menaquinone 8 [cytosol]

113. NADH dehydrogenase (menaquinone-8 & 3 protons) (periplasm), EC 1.6.5.3
   NADH [cytosol] + 4 H+ [cytosol] + Menaquinone 8 [cytosol] -> NAD [cytosol] + Menaquinol 8 [cytosol] + 3 H+ [extracellularC]

114. NADH dehydrogenase (menaquinone-8 & 2 protons), EC 1.6.5.3
   NADH [cytosol] + 3 H+ [cytosol] + Menaquinone 8 [cytosol] -> NAD [cytosol] + Menaquinol 8 [cytosol] + 2 H+ [extracellularC]

115. t_Ubiquinone-8
   Ubiquinone-8 [boundary] <-> Ubiquinone-8 [cytosol]

116. t_2-Oxobutyrate
   2-Oxobutyrate [boundary] <-> 2-Oxobutyrate [cytosol]

117. t_3MOP
   3MOP [boundary] <-> 3MOP [cytosol]

118. t_Glycerol-3-phosphate
   Glycerol-3-phosphate [boundary] <-> Glycerol-3-phosphate [cytosol]

119. t_H+
   H+ [boundary] <-> H+ [cytosol]

120. t_Nicotinamide ribonucleotide
   Nicotinamide ribonucleotide [boundary] <-> Nicotinamide ribonucleotide [cytosol]

121. t_PAN
   PAN [boundary] <-> PAN [cytosol]

122. t_Pyridoxal phosphate
   Pyridoxal phosphate [boundary] <-> Pyridoxal phosphate [cytosol]

123. t_Zn2+
   Zn2+ [boundary] <-> Zn2+ [cytosol]

124. t_1,2-Diacyl-sn-glycerol dioctadecanoyl
   1,2-Diacyl-sn-glycerol dioctadecanoyl [boundary] <-> 1,2-Diacyl-sn-glycerol dioctadecanoyl [cytosol]

125. t_meso-2,6-Diaminopimelate
   meso-2,6-Diaminopimelate [boundary] <-> meso-2,6-Diaminopimelate [cytosol]

126. t_L-Serine
   L-Serine [boundary] <-> L-Serine [cytosol]

127. t_D-Fructose
   D-Fructose [boundary] <-> D-Fructose [cytosol]

128. t_beta D-Galactose
   beta D-Galactose [boundary] <-> beta D-Galactose [cytosol]

129. t_Starch
   Starch [boundary] <-> Starch [cytosol]

130. t_octanoate
   octanoate [boundary] <-> octanoate [cytosol]

131. t_Amylose
   Amylose [boundary] <-> Amylose [cytosol]

132. t_Isovaleric_acid
   Isovaleric acid [boundary] <-> Isovaleric acid [cytosol]

133. t_H2O2
   H2O2 [boundary] <-> H2O2 [cytosol]

134. NADH dehydrogenase (ubiquinone-8 & 3 protons) (periplasm), EC 1.6.5.3
   NADH [cytosol] + 4 H+ [cytosol] + Ubiquinone-8 [cytosol] -> NAD [cytosol] + Ubiquinol-8 [cytosol] + 3 H+ [extracellularC]

135. NADH:ubiquinone oxidoreductase, EC 1.6.5.3, 1.6.99.3
   QH2 [cytosol] -> Q [cytosol] + 2 H+ [extracellularC]

136. NADH dehydrogenase (ubiquinone-8 & 4 protons), EC 1.6.5.3
   NADH [cytosol] + 5 H+ [cytosol] + Ubiquinone-8 [cytosol] -> NAD [cytosol] + Ubiquinol-8 [cytosol] + 4 H+ [extracellularC]

137. NADH dehydrogenase (methylmenaquinone-7 & 4 protons), EC 1.6.5.3
   NADH [cytosol] + 5 H+ [cytosol] + methylmenaquinone 7 [cytosol] -> NAD [cytosol] + methymenaquinol 7 [cytosol] + 4 H+ [extracellularC]

138. NADH dehydrogenase (ubiquinone-8 & 3.5 protons), EC 1.6.5.3
   NADH [cytosol] + 4.5 H+ [cytosol] + Ubiquinone-8 [cytosol] -> NAD [cytosol] + Ubiquinol-8 [cytosol] + 3.5 H+ [extracellularC]

139. t_Sulfite
   Sulfite [boundary] <-> Sulfite [cytosol]